AMP biosynthesis via de novo pathway in Parapedobacter indicus

Class: Purine metabolism. Proteins placed by automatic annotation (unreviewed entries).

Sub-pathway: AMP from IMP
Step 1 of 2: adenylosuccinate synthase (EC 6.3.4.4). Genes: purA (SAMN05444682_101679, A0A1I3DXM4)
  IMP + L-aspartate + GTP = N(6)-(1,2-dicarboxyethyl)-AMP + GDP + phosphate + 2 H(+) [RHEA:15753]
Step 2 of 2: adenylosuccinate lyase (EC 4.3.2.2). Genes: SAMN05444682_11443 (A0A1I3UBL9)
  N(6)-(1,2-dicarboxyethyl)-AMP = fumarate + AMP [RHEA:16853]
  (2S)-2-[5-amino-1-(5-phospho-beta-D-ribosyl)imidazole-4-carboxamido]succinate = 5-amino-1-(5-phospho-beta-D-ribosyl)imidazole-4-carboxamide + fumarate [RHEA:23920]
